Limonene and pinene degradation in Tsukamurella conjunctivitidis
Subsystem of 2592068.3 (emmamglass/ProbioticsAndWomensHealth), a genome-scale metabolic model of Tsukamurella conjunctivitidis. It holds 10 reactions and 34 genes.
The model file names no subsystems; reactions are grouped by the subsystem or pathway that their identifiers have in BiGG, VMH, KEGG or MetaCyc, so a group may be only a fragment of its pathway.
Identifiers like rpi:Rpic_2628 are KEGG genes, often of other species, which seem to stand in for this genome's matching genes.

1. cis-2-Methyl-5-isopropylhexa-2,5-dienoyl-CoA hydro-lyase, EC 4.2.1.17
   cis-2-Methyl-5-isopropylhexa-2,5-dienoyl-CoA + H2O <-> 3-Hydroxy-2,6-dimethyl-5-methylene-heptanoyl-CoA  (cytosol)
   Genes: rpi:Rpic_2628 or tsm:ASU32_01915 or cvc:BKX93_03130 or tsm:ASU32_23720 or tsm:ASU32_21805 or tsm:ASU32_22320 or tsm:ASU32_15795 or tsm:ASU32_23730 or tsm:ASU32_04610 or tsm:ASU32_05370 or tsm:ASU32_23070 or tsm:ASU32_21730 or tsm:ASU32_21860

2. trans-2-Methyl-5-isopropylhexa-2,5-dienoyl-CoA hydro-lyase, EC 4.2.1.17
   trans-2-Methyl-5-isopropylhexa-2,5-dienoyl-CoA + H2O <-> 3-Hydroxy-2,6-dimethyl-5-methylene-heptanoyl-CoA  (cytosol)
   Genes: rpi:Rpic_2628 or tsm:ASU32_01915 or cvc:BKX93_03130 or tsm:ASU32_23720 or tsm:ASU32_21805 or tsm:ASU32_22320 or tsm:ASU32_15795 or tsm:ASU32_23730 or tsm:ASU32_04610 or tsm:ASU32_05370 or tsm:ASU32_23070 or tsm:ASU32_21730 or tsm:ASU32_21860

3. Aldehyde:NAD+ oxidoreductase, EC 1.2.1.3
   Perillaldehyde + H2O + NAD <-> Perillic acid + NADH + 2 H+  (cytosol)
   Genes: tsm:ASU32_21110 or sld:T261_0279 or fal:FRAAL0200 or lne:FZC33_20195

4. limonene-1,2-epoxide hydrolase, EC 3.3.2.8
   (1R,2R,4S)-1-methyl-4-(prop-1-en-2-yl)cyclohexane-1,2-diol -> (4S)-Limonene-1,2-epoxide + H2O  (cytosol)
   Genes: tsm:ASU32_13985 or tsm:ASU32_05425

5. limonene-1,2-epoxide hydrolase, EC 3.3.2.8
   Limonene-1,2-diol -> Limonene oxide + H2O  (cytosol)
   Genes: tsm:ASU32_13985 or tsm:ASU32_05425

6. 4-isopropenyl-7-methyloxepan-2-one lactonohydrolase, EC 3.1.1.83
   (4S,7R)-4-Isopropenyl-7-methyl-2-oxo-oxepanone + H2O -> (3S)-6-Hydroxy-3-isopropenyl-heptanoate + H+  (cytosol)
   Genes: lmoi:VV02_08280 or rhu:A3Q40_02276 or cfus:CYFUS_004828 or lmoi:VV02_16325 or tsm:ASU32_20035 or kphy:AOZ06_24390 or tsm:ASU32_21495 or tsm:ASU32_07175

7. limonene,NADPH:oxygen oxidoreductase, EC 1.14.13.107
   (+)-Limonene + NADPH + O2 + H+ -> H2O + NADP + Limonene oxide  (cytosol)
   Genes: gta:BCM27_22070 or src:M271_44285 or gob:Gobs_2267 or amyy:YIM_29395 or rha:RHA1_ro09085 or mauu:NCTC10437_01764 or cmb:CSW64_14700

8. (S)-limonene,NADH:oxygen oxidoreductase, EC 1.14.13.107
   Limonene + NADH + O2 + H+ -> (4S)-Limonene-1,2-epoxide + H2O + NAD  (cytosol)
   Genes: gta:BCM27_22070 or src:M271_44285 or gob:Gobs_2267 or amyy:YIM_29395 or rha:RHA1_ro09085 or mauu:NCTC10437_01764 or cmb:CSW64_14700

9. Limonene 1,2-Monooxygenase, EC 1.14.13.107
   NADH + O2 + H+ + (+)-Limonene -> H2O + NAD + Limonene oxide  (cytosol)
   Genes: gta:BCM27_22070 or src:M271_44285 or gob:Gobs_2267 or amyy:YIM_29395 or rha:RHA1_ro09085 or mauu:NCTC10437_01764 or cmb:CSW64_14700

10. (S)-limonene,NADPH:oxygen oxidoreductase, EC 1.14.13.107
   NADPH + O2 + H+ + Limonene -> H2O + NADP + (4S)-Limonene-1,2-epoxide  (cytosol)
   Genes: gta:BCM27_22070 or src:M271_44285 or gob:Gobs_2267 or amyy:YIM_29395 or rha:RHA1_ro09085 or mauu:NCTC10437_01764 or cmb:CSW64_14700